A KEGG organism pathway
Organism: Pyricularia oryzae (Eukaryotes > Fungi > Ascomycetes > Sordariomycetes)
The steps and any description are KEGG's general ones. This genome's genes are matched to them by orthology.

## Reactions
Hydrogen cyanide => Formamide. Formamide <=> Hydrogen cyanide + H2O (R01408, EC 4.2.1.66). Catalysed by cyanide hydratase: MGG_17823.
Formamide => Ammonia. Formamide + H2O <=> Formate + Ammonia (R00524, EC 3.5.1.49). Catalysed by formamidase: MGG_17079.
alpha-Aminopropiononitrile => Alanine. alpha-Aminopropiononitrile + 2 H2O <=> Alanine + Ammonia (R03542, EC 3.5.5.1). Catalysed by nitrilase: MGG_03280.
gamma-Amino-gamma-cyanobutanoate => Glutamate. gamma-Amino-gamma-cyanobutanoate + 2 H2O <=> Glutamate + Ammonia (R01887, EC 3.5.5.1). Catalysed by nitrilase: MGG_03280.
L-Asparagine => L-Aspartate. L-Asparagine + H2O <=> L-Aspartate + Ammonia (R00485, EC 3.5.1.1). Catalysed by L-asparaginase: MGG_04229.
3-Cyano-L-alanine => gamma-Glutamyl-beta-cyanoalanine. 3-Cyano-L-alanine + L-Glutamate <=> gamma-Glutamyl-beta-cyanoalanine + H2O (R03970, EC 2.3.2.2). Catalysed by gamma-glutamyltranspeptidase / glutathione hydrolase: MGG_02134, MGG_03882, MGG_09541.
3-Aminopropiononitrile => gamma-Glutamyl-beta-aminopropiononitrile. 3-Aminopropiononitrile + L-Glutamate <=> gamma-Glutamyl-beta-aminopropiononitrile + H2O (R03971, EC 2.3.2.2). Catalysed by gamma-glutamyltranspeptidase / glutathione hydrolase: MGG_02134, MGG_03882, MGG_09541.
Dhurrin => (S)-4-Hydroxymandelonitrile. Dhurrin + H2O <=> (S)-4-Hydroxymandelonitrile + beta-D-Glucose (R10035, EC 3.2.1.21). Catalysed by beta-glucosidase: MGG_10189; beta-glucosidase: MGG_01396, MGG_01885, MGG_01912, MGG_03508, MGG_05599, MGG_07634, MGG_08123, MGG_08583, MGG_09160, MGG_09272, MGG_09353, MGG_10038, MGG_11210, MGG_14903, MGG_18137.
Glycine <=> L-Serine. 5,10-Methylenetetrahydrofolate + Glycine + H2O <=> Tetrahydrofolate + L-Serine (R00945, EC 2.1.2.1). Catalysed by glycine hydroxymethyltransferase: MGG_00923, MGG_13781.
Prunasin => Mandelonitrile. Prunasin + H2O <=> Mandelonitrile + D-Glucose (R02558, EC 3.2.1.21). Catalysed by beta-glucosidase: MGG_10189; beta-glucosidase: MGG_01396, MGG_01885, MGG_01912, MGG_03508, MGG_05599, MGG_07634, MGG_08123, MGG_08583, MGG_09160, MGG_09272, MGG_09353, MGG_10038, MGG_11210, MGG_14903, MGG_18137.
Amygdalin => Prunasin. Prunasin + D-Glucose <=> Amygdalin + H2O (R02985, EC 3.2.1.21). Catalysed by beta-glucosidase: MGG_10189; beta-glucosidase: MGG_01396, MGG_01885, MGG_01912, MGG_03508, MGG_05599, MGG_07634, MGG_08123, MGG_08583, MGG_09160, MGG_09272, MGG_09353, MGG_10038, MGG_11210, MGG_14903, MGG_18137.
Lotaustralin => (2R)-2-Hydroxy-2-methylbutanenitrile. Lotaustralin + H2O <=> (2R)-2-Hydroxy-2-methylbutanenitrile + beta-D-Glucose (R10039, EC 3.2.1.21). Catalysed by beta-glucosidase: MGG_10189; beta-glucosidase: MGG_01396, MGG_01885, MGG_01912, MGG_03508, MGG_05599, MGG_07634, MGG_08123, MGG_08583, MGG_09160, MGG_09272, MGG_09353, MGG_10038, MGG_11210, MGG_14903, MGG_18137.
Linamarin => Acetone cyanohydrin. Linamarin + H2O <=> Acetone cyanohydrin + beta-D-Glucose (R10040, EC 3.2.1.21). Catalysed by beta-glucosidase: MGG_10189; beta-glucosidase: MGG_01396, MGG_01885, MGG_01912, MGG_03508, MGG_05599, MGG_07634, MGG_08123, MGG_08583, MGG_09160, MGG_09272, MGG_09353, MGG_10038, MGG_11210, MGG_14903, MGG_18137.

## Compounds on the reference map, across all species
Ammonia; Glycine; L-Aspartate; L-Serine; L-Phenylalanine; L-Tyrosine; L-Cysteine; L-Asparagine; L-Valine; Glutamate; L-Isoleucine; Formamide; Mandelonitrile; Prunasin; Hydrogen cyanide; Alanine; Linamarin; 3-Cyano-L-alanine; Acetone cyanohydrin; N-Hydroxy-L-tyrosine; (E)-2-Methylpropanal oxime; (S)-4-Hydroxymandelonitrile; (E)-4-Hydroxyphenylacetaldoxime; Dhurrin; 3-Aminopropiononitrile; gamma-Glutamyl-beta-cyanoalanine; alpha-Aminopropiononitrile; gamma-Amino-gamma-cyanobutanoate; gamma-Glutamyl-beta-aminopropiononitrile; Amygdalin; Lotaustralin; N,N-Dihydroxy-L-tyrosine; Phenylacetonitrile; (Z)-Phenylacetaldehyde oxime; (2R)-2-Hydroxy-2-methylbutanenitrile; (E)-2-Methylbutanal oxime; N-Hydroxy-L-phenylalanine; (E)-Phenylacetaldoxime; N,N-Dihydroxy-L-phenylalanine; N-Hydroxy-L-isoleucine; N,N-Dihydroxy-L-isoleucine; (Z)-2-Methylbutanal oxime; N-Hydroxy-L-valine; N,N-Dihydroxy-L-valine; (Z)-2-Methylpropanal oxime

Name of this pathway: Cyanoamino acid metabolism - Pyricularia oryzae
KEGG pathway mgr00460
Class: Metabolism > Metabolism of other amino acids

## Related pathways
Alanine, aspartate and glutamate metabolism; Glycine, serine and threonine metabolism; Cysteine and methionine metabolism; Valine, leucine and isoleucine biosynthesis; Tyrosine metabolism; Phenylalanine metabolism; beta-Alanine metabolism; Selenocompound metabolism; D-Amino acid metabolism; Glutathione metabolism; Nitrogen metabolism
